Arachidonate metabolism

Organism: Xenopus tropicalis
Source: Reactome R-XTR-2142753; GO: arachidonate metabolic process (GO:0019369)

Inferred computationally, by protein orthology, from the curated human pathway; names of forms and residue numbers follow that pathway's proteins.

PMID: 19244215

Part of: Fatty acid metabolism
Child pathways:
- Synthesis of (16-20)-hydroxyeicosatetraenoic acids (HETE)
- Synthesis of Leukotrienes (LT) and Eoxins (EX)
- Synthesis of Prostaglandins (PG) and Thromboxanes (TX)
- Synthesis of 12-eicosatetraenoic acid derivatives
- Synthesis of 15-eicosatetraenoic acid derivatives
- Synthesis of epoxy (EET) and dihydroxyeicosatrienoic acids (DHET)
- Synthesis of 5-eicosatetraenoic acids

Steps (the source gives no order):

1. FAAH2 hydrolyses AEA to AA and ETA
Inputs: AEA + H2O
Outputs: ETA + AA
Takes place in: lipid droplet
Enzyme or catalyst: FAAH2, fatty acid amide hydrolase activity (EC 3.5.1.99)
Where:
  AEA = anandamide
  ETA = ethanolaminium(1+)
  AA = arachidonate
PMID: 17015445, 19926788

2. FAAH hydrolyses AEA to AA and ETA
Inputs: AEA + H2O
Outputs: AA + ETA
Takes place in: cytosol
Enzyme or catalyst: FAAH (faah.2) [endoplasmic reticulum membrane], fatty acid amide hydrolase activity (EC 3.5.1.99)
PMID: 17015445, 19926788

3. AWAT1 transfers acyl group from acyl-CoA to ARACOH, forming wax esters
Inputs: Acyl-CoA + ARACOH
Outputs: wax ester + CoA-SH
Takes place in: endoplasmic reticulum lumen
Enzyme or catalyst: dgat2l6(1-328) [endoplasmic reticulum membrane], long-chain-alcohol O-fatty-acyltransferase activity (EC 2.3.1.75)
Where:
  ARACOH = icosan-1-ol
  CoA-SH = coenzyme A(4-)
PMID: 15671038

4. PLA2G4A (cPLA2) hydrolyzes phosphatidylcholine
Inputs: H2O [cytosol] + AA-PC [endoplasmic reticulum membrane]
Outputs: H+ [cytosol] + LysoPtdCho [endoplasmic reticulum membrane] + AA [cytosol]
Enzyme or catalyst: Active PLA2:phosphatidylcholine [endoplasmic reticulum membrane], A2-type glycerophospholipase activity (EC 3.1.1.4)
Where:
  AA-PC = 1-acyl-2-arachidonoyl-sn-glycero-3-phosphocholine
  LysoPtdCho = 1-O-acyl-sn-glycero-3-phosphocholine
  Active PLA2:phosphatidylcholine = complex of p-S505,S727-PLA2G4A (pla2g4a), PC, Ca2+
  p-S505,S727-PLA2G4A (pla2g4a): with O-phospho-L-serine at 505, O-phospho-L-serine at 727
  PC = 1,2-diacyl-sn-glycero-3-phosphocholine
PMID: 21247147, 21746768
Follows, from another pathway: Phospho-cPLA2 translocates to membranes when intracellular calcium levels increase (in phospho-PLA2 pathway)
Leads on, in another pathway, to: Arachidonate oxidised to PGG2 (in Synthesis of Prostaglandins (PG) and Thromboxanes (TX)); Arachidonate is hydroxylated to 19-HETE by CYP(2) (in Synthesis of (16-20)-hydroxyeicosatetraenoic acids (HETE)); Arachidonate is hydroxylated to 20-HETE by CYP(3) (in Synthesis of (16-20)-hydroxyeicosatetraenoic acids (HETE))

Participating genes (sub-pathways included) (28): A0A803J7H0, A0A803JLB1, LOC100496875, abcc1, alox12b, alox15b, alox5, alox5ap, cbr1.2, cyp2u1, cyp4b1, cyp4b1.2, cyp4f2, dgat2l6, ephx2, faah.2, faah2, hpgds, lta4h, pla2g4a, pon2, ptgds, ptges, ptges2, ptges3, ptgis, ptgs1, ptgs2